# OB02G26200 targets (part 1 of 2)

Organism: Oryza brachyantha
Source: PlantRegMap
Method: promoter motif matches that lie in conserved elements or pass the FunTFBS conservation filter

Targets with a functional binding site (FunTFBS) (1218):
OB02G36610, OB01G50550, EPlOBRG00000001551, OB07G22510, OB10G26360, OB01G39150, OB05G33790, OB04G31830, OB10G21150, OB06G34310, OB08G28230, OB06G30580, OB07G10660, OB08G22330, OB01G27180, OB02G42990, OB03G11620, OB01G32670, OB07G29530, OB03G40940, OB07G29680, OB08G20340, OB06G33020, OB02G44480, OB03G11280,
OB10G16760, OB09G23810, OB07G28510, OB04G27200, OB08G23790, OB01G50560, OB04G17100, OB04G23130, OB08G27830, OB03G11770, OB07G14480, OB08G10140, OB12G13810, EPlOBRG00000001737, OB07G10970, OB08G24230, OB10G18550, EPlOBRG00000001735, OB03G36240, OB10G24790, OB11G22870, OB06G16680, OB04G14400, OB12G16580, OB01G26040,
OB06G28610, OB12G22210, OB04G21610, OB02G13830, OB04G14610, OB05G11060, OB10G14050, OB05G28800, OB05G17670, OB01G18360, OB02G40830, OB09G26070, OB09G23820, OB09G15000, OB06G33450, OB05G14610, OB08G28310, OB01G16780, OB07G22820, OB08G23710, OB08G15590, OB12G18180, OB09G21160, OB05G25520, OB07G31260,
OB09G23630, OB01G15170, OB0131G10010, OB08G27230, OB06G29820, OB09G10490, OB04G19070, OB02G15200, OB02G11570, OB05G16760, OB02G16350, OB01G43500, OB11G27070, OB03G42200, OB08G19250, OB06G24400, OB04G24830, OB01G20150, OB09G24430, OB03G33050, OB05G31770, OB04G19320, OB08G19810, OB02G39860, OB02G43050,
OB12G21690, OB01G41400, OB03G17580, OB01G23740, OB0079G10040, OB01G50260, OB08G28900, OB04G29050, OB11G20480, OB01G33820, OB02G16000, OB08G22320, OB05G21570, OB05G15320, OB01G44220, OB01G14900, OB03G35130, OB09G13650, OB10G18330, OB07G18220, OB02G16330, OB03G43880, OB01G11480, OB04G22150, OB10G18700,
OB12G10640, OB03G37900, OB12G12870, OB08G16540, OB02G11360, OB02G40320, OB03G46540, OB02G38510, OB03G26620, OB01G40770, OB0123G10030, OB02G15080, OB07G18490, OB01G15810, OB03G37070, OB08G15030, OB03G22330, OB05G23050, OB04G27090, OB01G37370, OB05G33270, OB08G28990, OB04G32010, OB06G18180, OB10G21350,
OB05G20910, OB04G27610, OB05G32890, OB01G49280, OB12G15030, OB09G24040, OB02G43600, OB06G34150, EPlOBRG00000001502, OB03G32470, OB03G20460, OB08G14860, OB07G22830, OB02G34310, OB03G45760, OB03G48220, OB05G34110, OB02G15880, OB12G22300, OB02G29050, OB01G40270, OB05G28810, OB03G33530, OB03G28650, OB04G24740,
OB04G18840, OB01G20030, EPlOBRG00000001872, OB06G11670, OB02G28680, OB01G51910, OB03G16280, OB03G42010, OB09G15340, OB11G23610, OB05G16960, OB01G35820, OB04G37560, OB06G18560, OB09G24770, OB05G24680, OB04G37020, OB09G20730, OB09G14660, OB08G22250, OB11G12100, OB10G17320, OB04G34060, OB03G10770, OB07G30540,
OB03G46170, OB07G15190, OB07G17750, OB02G24020, OB09G10070, OB09G21760, OB06G13880, OB07G12630, OB08G22460, OB03G46510, OB02G17790, OB12G14470, OB12G12930, OB04G36630, OB02G43840, EPlOBRG00000000955, OB12G15150, OB01G36790, OB02G11200, OB05G11220, OB08G24260, OB04G17880, OB12G14610, OB08G21670, OB11G12010,
OB02G20770, OB04G25540, OB01G29100, OB10G20590, OB01G42890, OB11G19140, OB05G35530, OB06G28380, OB10G27040, OB03G42020, OB08G11440, OB02G11600, OB12G12650, OB02G28450, OB03G27980, OB10G21990, OB07G30010, OB02G38260, OB03G11230, OB05G30360, OB12G10310, OB09G14990, OB01G31530, OB03G34930, OB09G23550,
OB10G24680, OB08G29640, OB01G30800, OB07G26910, OB05G18430, OB03G39040, OB03G17450, OB01G15880, OB09G21960, OB12G11170, OB08G19600, OB05G32130, OB06G11560, OB10G25640, OB12G20530, OB01G43690, OB04G21510, OB04G17290, OB12G25230, OB08G12740, OB03G26160, OB07G32010, OB03G38450, OB01G20820, OB03G27340,
OB02G45120, OB03G13940, OB09G22310, OB01G16740, OB01G30660, OB01G19820, OB04G31140, OB08G26430, OB04G14280, OB01G50840, OB10G21010, OB05G23650, OB04G32230, OB03G23800, OB10G13510, OB04G33890, OB04G17950, OB09G20190, OB02G33480, OB08G10810, OB0066G10040, OB04G35530, OB05G22510, OB02G28650, OB06G13450,
OB03G15630, OB05G32350, OB04G28230, OB01G16660, OB08G28060, OB03G41590, OB08G22310, OB06G13410, OB03G17030, OB08G25270, OB06G25990, OB01G49030, OB0047G10120, OB07G16990, OB02G28930, OB06G13030, OB05G24030, OB07G24880, OB09G25850, OB01G30100, OB04G31290, OB03G16470, OB02G12580, OB11G26900, OB05G11930,
OB02G20160, OB12G21320, OB10G21100, OB03G11430, OB03G18640, OB03G40510, OB02G13190, OB02G39820, OB04G25510, OB01G24710, OB09G12120, OB02G19670, OB06G26290, OB04G20940, OB12G25290, OB01G16890, OB01G40960, OB03G28740, OB01G53830, OB01G30340, OB04G20270, OB06G26380, OB09G23030, OB08G21010, EPlOBRG00000002013,
OB01G22590, OB07G15760, OB05G31500, OB02G12050, OB06G11350, OB01G48390, OB03G35920, OB01G40390, OB09G23690, OB02G16010, OB03G38960, OB05G21720, OB03G10850, OB07G29860, OB12G17060, EPlOBRG00000002012, OB04G18260, OB05G12900, OB05G32260, OB04G36520, EPlOBRG00000001730, OB05G34240, OB03G42170, OB04G13710, OB02G12770,
OB11G20790, OB0045G10050, OB05G30400, OB02G31530, OB03G13640, OB10G15570, OB02G31930, OB06G18320, OB10G14300, OB07G31150, OB06G23320, OB04G22210, OB02G45050, OB02G43470, OB01G54610, OB06G30300, OB06G16010, OB03G19130, OB08G27540, OB04G30550, OB02G28010, OB06G31680, OB03G11100, OB01G15750, OB01G50080,
OB07G25100, OB06G34050, OB02G39060, OB10G21770, OB05G23480, OB01G28660, OB04G18440, OB01G21380, OB08G23370, OB02G17700, OB06G15380, OB07G15650, OB07G16650, OB05G21010, OB04G25880, OB02G34030, OB08G19550, OB11G24820, OB01G17490, OB03G48530, OB12G24760, OB05G34870, OB02G25920, OB02G42330, OB04G12090,
OB09G15290, OB01G37630, OB03G26010, OB12G21360, OB03G35200, OB02G19830, OB07G13470, OB11G17200, OB08G27240, OB06G11800, OB10G17450, OB05G28750, OB05G11120, OB08G13770, OB05G29960, OB08G10220, OB06G14830, OB05G27650, OB07G24890, OB0042G10010, OB02G29360, OB02G20790, OB04G19260, OB11G12040, OB12G14450,
OB04G29630, OB01G34260, OB0048G10070, OB03G45420, OB06G15140, OB04G14620, OB08G30360, OB12G17430, OB09G11790, OB01G18080, OB01G50240, OB01G21230, OB09G16140, OB12G20810, OB07G19080, OB09G21530, OB07G16610, OB03G29870, OB02G29630, OB08G22110, OB12G26470, EPlOBRG00000001354, OB05G29570, OB05G26860, OB10G21330,
OB04G36690, OB03G28970, OB10G10540, OB04G35400, OB03G48680, OB01G39120, OB10G24140, OB02G15290, OB07G32360, OB03G46850, OB05G24020, OB07G12680, OB01G44180, OB07G30650, OB01G22500, OB12G22050, OB12G16070, OB01G10840, OB02G29980, OB09G22760, OB01G18090, OB03G33220, OB06G30020, EPlOBRG00000001010, OB03G10260,
OB03G14750, OB01G50740, OB10G21020, OB05G10830, OB05G35130, OB03G25640, OB03G26500, OB02G19480, OB07G25220, OB07G26850, OB03G43410, OB05G13700, OB02G44150, OB08G29000, OB02G13440, OB02G19350, OB03G42260, OB05G11110, OB11G16850, OB02G40230, OB0171G10020, OB12G24700, OB07G11410, OB05G22160, OB02G45300,
OB04G21670, OB01G47120, OB02G37750, OB02G13750, OB08G12030, OB03G17680, OB07G14620, OB07G10830, EPlOBRG00000001041, OB05G11760, OB03G11780, OB03G44920, OB04G23630, OB06G14250, OB08G26850, OB07G11870, OB04G36970, OB07G24960, OB06G12350, OB03G39240, OB07G17680, OB05G14220, OB07G31550, OB09G12590, OB05G11770,
OB05G35490, OB03G34220, OB12G19880, OB02G43030, OB12G13340, OB04G13110, OB10G22210, OB03G15890, OB06G33050, OB01G21500, OB12G16340, OB06G21720, OB0066G10030, OB06G35230, OB03G34150, OB01G16770, OB08G24050, OB03G11940, OB08G21230, OB01G27730, OB06G20670, OB06G34590, OB10G17010, OB02G23680, OB04G31760,
OB08G22040, OB08G23220, OB05G28490, OB01G49090, OB11G20840, OB03G40150, EPlOBRG00000001626, OB11G21100, OB02G24410, OB04G28410, OB11G14820, OB08G26860, OB02G33680, OB06G16200, OB09G19750, OB09G18830, OB02G19570, OB04G16660, OB02G44630, OB02G28180, OB07G20510, OB01G31030, OB09G24280, OB03G46660, OB03G17720,
OB09G24160, OB09G23240, OB03G17570, OB06G32500, OB03G43720, OB08G18380, OB06G34460, OB11G25670, OB05G20680, OB03G47700, OB07G32900, OB08G12250, OB03G35580, OB10G20580, OB09G12200, OB06G11060, OB04G32020, OB11G24920, OB11G12580, OB06G35110, OB03G31420, OB02G15620, OB02G20650, OB03G16580, OB03G10240,
OB03G41050, OB05G21270, OB09G22350, OB10G24920, OB03G32520, OB11G14860, OB04G20810, OB03G30830, OB08G18890, OB08G14780, OB06G31510, OB03G25180, OB08G10210, OB09G17180, OB03G15960, OB02G26810, OB08G30350, OB02G14520, OB04G29510, OB10G17570, OB01G45780, OB05G18820, OB01G31180, OB02G16410, OB03G13400,
OB05G17710, OB02G10730, OB01G37950, OB09G18620, OB02G27380, OB02G43040, OB02G30290, OB01G45660, OB04G22190, OB05G31720, OB08G12390, OB07G15530, OB02G38290, OB01G50660, OB09G24190, OB12G11850, OB03G42360, OB02G28390, OB10G22820, OB02G31920, OB02G27810, OB02G43780, OB11G13800, OB03G31190, OB03G33490,
OB01G44620, OB10G18870, OB04G17620, OB12G15950, OB08G28210, OB01G30650, OB02G15280, OB06G21950, OB01G19130, OB02G35000, OB04G10700, OB08G29290, OB07G26630, OB09G26650, OB01G34250, OB11G27660, OB03G42450, OB0180G10020, OB03G32810, OB02G41570, OB08G16110, OB05G15430, OB05G26700, OB10G22100, OB06G21450,
OB12G12310, OB02G20880, OB03G39180, OB12G15320, OB02G29130, OB10G24400, OB03G24160, OB09G13500, OB02G11250, OB03G48660, OB02G16130, OB04G28800, OB11G25610, OB03G11270, OB02G31690, OB01G51700, OB05G25490, OB06G18330, OB03G41130, OB07G14410, OB08G22080, OB04G29030, OB07G15240, OB02G42810, OB01G49130,
OB03G35720, OB09G22640, OB03G48540, OB01G46200, OB08G21290, OB05G20210, OB07G23720, OB11G23020, OB12G22610, OB08G11340, OB09G15800, OB09G22210, OB01G22560, OB07G29500, OB01G15080, OB10G19980, OB06G12910, OB02G11290, OB11G21930, OB12G22810, OB04G25390, OB03G30090, OB03G37800, OB05G22420, OB06G32920,
OB04G36510, OB02G42120, OB12G15020, OB07G23590, OB11G24770, OB02G43770, OB03G14510, OB07G24220, OB03G33860, OB03G17400, OB10G22870, OB11G13780, OB02G12100, OB11G14510, OB03G12090, OB12G23160, OB11G25750, OB03G29180, OB02G44190, OB03G13530, OB02G44940, OB09G24670, OB11G20900, OB06G13180, OB03G34480,
OB07G11380, OB11G16720, OB02G45230, OB01G18350, OB07G29510, OB05G32540, EPlOBRG00000001417, OB04G35120, OB07G16750, OB03G25430, OB01G54430, OB11G23030, OB05G32120, OB03G34630, OB05G25210, OB04G32340, OB01G53510, OB01G53820, OB07G21040, OB01G44510, OB12G23040, OB05G23660, OB11G12430, OB12G19250, OB07G30630,
OB03G30460, OB05G28500, EPlOBRG00000000625, OB10G19870, OB02G37850, OB06G29390, OB08G25440, OB03G42130, OB09G21820, OB03G31430, OB03G13560, OB03G24230, OB08G16570, OB06G11640, OB05G23410, OB06G23110, OB05G23610, OB03G12770, OB01G32240, OB04G26070, OB03G46550, OB05G14940, OB03G23310, OB05G30630, OB09G23780,
OB11G14780, OB06G11840, OB08G26540, OB09G21210, OB04G17820, OB05G29280, MENG, OB07G30200, OB08G24370, OB03G14870, OB06G10420, OB02G19650, OB10G10670, OB11G21060, OB06G11750, OB02G16160, OB0044G10070, OB11G16800, OB07G13960, OB07G16080, OB03G46670, OB01G19670, OB07G12700, OB02G41370, OB04G25270,
OB02G31510, OB09G18420, OB04G17410, OB01G25930, OB05G31310, OB05G28900, OB01G17860, OB10G25090, OB01G20160, OB03G29940, OB03G30330, OB01G32960, OB09G21400, OB12G26450, OB02G38280, OB05G35770, OB04G16780, OB04G25870, OB02G43720, OB01G53240, OB12G24330, OB03G16910, OB07G21990, OB11G17050, OB12G16620,
OB10G25560, OB01G39110, OB06G18260, OB06G35120, OB03G39760, OB03G34600, OB03G38660, OB02G38570, OB03G25310, OB02G15130, OB03G35970, OB05G18560, OB07G21110, OB01G46100, OB03G21740, OB04G19180, OB08G13480, OB03G28340, OB03G15420, OB10G26230, OB10G18380, OB01G20950, OB05G31780, OB0039G10050, OB07G24470,
OB02G17600, OB02G42520, OB04G14320, OB0132G10010, OB09G16150, OB01G26930, OB02G30760, OB03G30210, OB07G18360, OB05G30170, OB05G30690, OB08G11490, OB05G23540, OB03G39290, OB01G10280, OB04G10650, OB02G25540, OB06G28270, OB04G18630, OB02G22590, OB08G12660, OB07G27100, OB09G17430, OB03G48630, OB03G47000,
OB04G23610, OB0072G10010, OB08G11520, OB06G18760, OB05G19960, OB11G17160, OB07G25360, OB02G29270, OB12G13070, OB12G14010, OB05G28890, OB02G29750, OB07G27500, OB02G44350, OB05G21540, OB09G14220, OB01G54230, OB02G42630, OB04G28280, OB08G18490, OB01G53290, OB09G13600, OB06G34620, OB05G13600, OB02G35600,
OB02G27830, OB02G38950, OB07G16260, OB09G11660, OB03G15620, OB02G25580, OB12G16250, OB05G19380, OB08G11410, OB04G24210, OB03G16340, OB05G31350, OB01G23170, OB03G42650, OB02G28960, OB01G18500, OB05G32010, OB02G45320, OB01G15450, OB01G39630, OB11G21980, OB05G23210, OB04G22830, OB05G29980, OB02G12110,
OB09G23080, OB01G21080, OB01G52900, OB04G24780, OB01G51870, OB06G22130, OB09G17670, OB02G13390, OB11G24020, OB07G15550, OB03G29840, OB05G31130, OB09G24740, OB01G52500, OB02G24190, OB06G27770, OB01G54520, OB07G11420, OB02G42490, OB01G43860, OB01G39100, OB02G34420, OB04G30100, OB11G11730, OB10G22200,
OB02G12800, OB01G45640, OB08G29710, OB06G14430, OB03G15240, OB03G16460, OB06G21510, OB06G35240, OB08G27190, OB04G33060, OB05G13540, OB02G40670, TOP6A, OB05G16460, OB04G16450, OB07G20020, OB03G22130, OB03G28750, OB04G25300, OB01G32950, OB09G24070, OB02G15330, OB03G45190, OB03G41410, OB08G25200,
OB02G30000, OB12G19380, OB03G47990, OB0042G10020, OB07G22360, OB02G32060, OB01G48560, OB11G12300, OB04G20990, OB11G25490, OB07G24970, OB10G11600, OB0071G10100, OB07G24370, OB0039G10080, OB04G22220, OB12G24190, OB04G31360, OB03G17390, OB04G31650, OB08G10110, OB08G18460, OB07G18630, OB06G23750, OB11G17470,
OB05G10400, OB04G32960, OB10G16440, OB01G53100, OB05G17220, OB08G16290, EPlOBRG00000001893, OB06G18810, OB04G33450, OB04G14260, OB02G13450, OB08G16310, OB01G10090, OB05G33400, OB01G21520, OB05G11480, OB03G24170, OB02G34760, OB08G26630, OB02G10670, OB02G26490, OB07G27140, OB03G14960, OB10G17580, OB07G16520,
OB08G29170, OB06G36100, OB09G23950, OB12G15170, OB06G18620, OB06G14570, OB02G16810, OB01G17470, OB01G43200, OB06G35790, OB09G18920, OB01G29220, OB02G37510, OB05G29770, OB07G30960, OB03G11860, OB02G31570, OB08G16100, OB05G16330, OB07G17930, OB04G21820, OB11G18760, OB05G23220, OB08G16950, OB06G27800,
OB05G32110, OB03G15320, OB04G22710, OB01G25220, OB02G23170, OB03G23340, OB03G46220, OB01G19740, OB01G33460, OB10G26650, OB01G45910, OB02G36200, OB07G32740, OB12G14050, OB01G46280, OB10G25600, OB07G26450, OB07G21980, OB03G26350, OB05G32820, OB03G25090, OB04G10670, OB03G38420, OB07G15840, OB08G12160,
OB06G25420, OB03G23780, OB03G21790, OB01G18490, OB02G10520, OB05G34890, OB09G20720, OB07G28190, EPlOBRG00000001530, OB08G12620, OB08G30410, OB05G32190, OB02G21010, OB01G53850, OB04G25460, OB10G23950, OB12G26810, OB03G11700, OB01G30600, OB03G19210, EPlOBRG00000001419, OB01G43190, OB11G12620, OB06G30260, OB02G13010,
OB03G48060, OB07G27090, OB02G24030, OB06G21430, OB02G19280, OB06G14370, OB08G21760, OB05G28470, OB11G10860, OB03G13790, OB07G18250, OB09G23710, OB02G19920, OB05G12710, OB06G14920, OB08G25460, OB05G25620, OB12G12530, OB10G16160, OB01G13540, OB06G35650, OB01G47790, OB01G39390, OB04G12820, OB03G22930,
OB04G14990, OB03G29270, OB07G12010, OB08G24350, OB02G11680, OB06G15210, OB11G18860, OB02G34120, OB09G26160, OB02G15140, OB11G12490, OB04G33550, OB08G29030, OB03G33480, OB01G12060, OB01G49110, OB04G35420, OB09G14820, OB08G26200, OB01G47780, OB03G40340, OB03G37600, OB02G43980, OB03G12950, OB01G45840,
OB12G15420, OB12G10960, OB04G32320, OB08G22810, OB02G12420, OB02G18690, OB03G14370, OB08G21830, OB04G35240, OB03G24710, OB03G38110, OB04G21730, OB03G34420, OB04G31920, OB03G47120, OB04G37390, OB01G42730, OB09G18630

Targets with a motif in a conserved element (3267):
EPlOBRG00000000024, EPlOBRG00000000336, EPlOBRG00000000476, EPlOBRG00000000682, EPlOBRG00000000815, EPlOBRG00000000899, EPlOBRG00000001334, EPlOBRG00000001375, EPlOBRG00000001410, EPlOBRG00000001479, EPlOBRG00000001490, EPlOBRG00000001493, EPlOBRG00000001501, EPlOBRG00000001563, EPlOBRG00000001576, EPlOBRG00000001604, EPlOBRG00000001636, EPlOBRG00000001645, EPlOBRG00000001721, EPlOBRG00000001775, EPlOBRG00000001794, EPlOBRG00000001858, EPlOBRG00000001981, EPlOBRG00000001983, EPlOBRG00000001987,
MED4, MLO, MOCS3, OB0037G10170, OB0039G10010, OB0041G10040, OB0042G10100, OB0043G10040, OB0047G10060, OB0049G10070, OB0053G10030, OB0053G10050, OB0054G10060, OB0055G10030, OB0055G10040, OB0055G10060, OB0066G10070, OB0073G10030, OB0081G10030, OB0093G10040, OB0180G10050, OB0186G10020, OB0192G10030, OB0194G10030, OB01G10120,
OB01G10130, OB01G10180, OB01G10200, OB01G10230, OB01G10290, OB01G10310, OB01G10590, OB01G11190, OB01G11340, OB01G11370, OB01G11610, OB01G11650, OB01G11660, OB01G11670, OB01G11730, OB01G11970, OB01G12090, OB01G12140, OB01G12210, OB01G12580, OB01G12590, OB01G12660, OB01G12730, OB01G12900, OB01G12930,
OB01G13100, OB01G13520, OB01G13690, OB01G13880, OB01G13890, OB01G13910, OB01G14040, OB01G14070, OB01G14090, OB01G14100, OB01G14150, OB01G14170, OB01G14230, OB01G14290, OB01G14670, OB01G14830, OB01G14890, OB01G14910, OB01G14920, OB01G14950, OB01G15090, OB01G15310, OB01G15660, OB01G15700, OB01G15710,
OB01G15800, OB01G15850, OB01G15940, OB01G16080, OB01G16090, OB01G16160, OB01G16310, OB01G16360, OB01G16370, OB01G16380, OB01G16400, OB01G16410, OB01G16420, OB01G16430, OB01G16500, OB01G16550, OB01G16580, OB01G16710, OB01G16830, OB01G16900, OB01G16940, OB01G17040, OB01G17160, OB01G17240, OB01G17270,
OB01G17300, OB01G17480, OB01G17540, OB01G17560, OB01G17600, OB01G17620, OB01G17670, OB01G17750, OB01G17780, OB01G17880, OB01G18020, OB01G18030, OB01G18070, OB01G18120, OB01G18200, OB01G18290, OB01G18430, OB01G18530, OB01G18570, OB01G18580, OB01G18790, OB01G18870, OB01G19000, OB01G19140, OB01G19380,
OB01G19570, OB01G19600, OB01G19620, OB01G19660, OB01G19700, OB01G19880, OB01G19950, OB01G19980, OB01G20080, OB01G20250, OB01G20470, OB01G20540, OB01G20680, OB01G20940, OB01G21210, OB01G21250, OB01G21280, OB01G21300, OB01G21320, OB01G21480, OB01G21930, OB01G22040, OB01G22230, OB01G22270, OB01G22280,
OB01G22520, OB01G22780, OB01G22880, OB01G22900, OB01G23010, OB01G23020, OB01G23050, OB01G23310, OB01G23450, OB01G23460, OB01G23570, OB01G23600, OB01G23650, OB01G23870, OB01G24360, OB01G24370, OB01G24430, OB01G24510, OB01G24520, OB01G24750, OB01G25060, OB01G25070, OB01G25090, OB01G25190, OB01G25200,
OB01G25340, OB01G25610, OB01G25780, OB01G26410, OB01G26540, OB01G26550, OB01G27090, OB01G27120, OB01G27190, OB01G27440, OB01G27720, OB01G28680, OB01G28730, OB01G28770, OB01G28890, OB01G28910, OB01G29060, OB01G29090, OB01G29130, OB01G29170, OB01G29260, OB01G29300, OB01G29320, OB01G29530, OB01G29680,
OB01G29840, OB01G29960, OB01G30010, OB01G30040, OB01G30310, OB01G30430, OB01G30640, OB01G30770, OB01G30840, OB01G31020, OB01G31060, OB01G31230, OB01G31240, OB01G31280, OB01G31370, OB01G31440, OB01G31460, OB01G31470, OB01G31540, OB01G31610, OB01G31650, OB01G31680, OB01G31760, OB01G31900, OB01G31910,
OB01G31940, OB01G32030, OB01G32130, OB01G32170, OB01G32200, OB01G32260, OB01G32290, OB01G32370, OB01G32390, OB01G32420, OB01G32440, OB01G32450, OB01G32490, OB01G32550, OB01G32600, OB01G32620, OB01G32720, OB01G32840, OB01G33160, OB01G33410, OB01G33450, OB01G33470, OB01G33560, OB01G33590, OB01G33660,
OB01G33760, OB01G33860, OB01G33930, OB01G33940, OB01G33950, OB01G34000, OB01G34050, OB01G34160, OB01G34350, OB01G34600, OB01G34640, OB01G34690, OB01G34880, OB01G34910, OB01G34930, OB01G34940, OB01G34960, OB01G34970, OB01G34980, OB01G35220, OB01G35230, OB01G35270, OB01G35280, OB01G35300, OB01G35320,
OB01G35330, OB01G35440, OB01G35470, OB01G35630, OB01G35700, OB01G35740, OB01G35750, OB01G35940, OB01G36030, OB01G36060, OB01G36100, OB01G36130, OB01G36140, OB01G36220, OB01G36260, OB01G36490, OB01G36540, OB01G36580, OB01G36770, OB01G37100, OB01G37110, OB01G37120, OB01G37160, OB01G37210, OB01G37270,
OB01G37350, OB01G37390, OB01G37400, OB01G37520, OB01G37560, OB01G37580, OB01G37620, OB01G37670, OB01G37690, OB01G37720, OB01G37750, OB01G38010, OB01G38140, OB01G38230, OB01G38480, OB01G38530, OB01G38540, OB01G38590, OB01G38660, OB01G38710, OB01G38770, OB01G38820, OB01G38840, OB01G38910, OB01G38920,
OB01G38970, OB01G38980, OB01G39070, OB01G39130, OB01G39240, OB01G39370, OB01G39400, OB01G39550, OB01G39560, OB01G39620, OB01G39770, OB01G39840, OB01G40020, OB01G40060, OB01G40070, OB01G40130, OB01G40160, OB01G40260, OB01G40290, OB01G40480, OB01G40750, OB01G40800, OB01G40830, OB01G40930, OB01G40990,
OB01G41000, OB01G41010, OB01G41060, OB01G41090, OB01G41370, OB01G41380, OB01G41520, OB01G41870, OB01G41900, OB01G41910, OB01G41930, OB01G42010, OB01G42040, OB01G42080, OB01G42090, OB01G42130, OB01G42140, OB01G42170, OB01G42330, OB01G42390, OB01G42430, OB01G42480, OB01G42520, OB01G42720, OB01G42770,
OB01G42950, OB01G42960, OB01G42970, OB01G43060, OB01G43070, OB01G43160, OB01G43170, OB01G43330, OB01G43410, OB01G43570, OB01G43580, OB01G43660, OB01G43700, OB01G43730, OB01G43840, OB01G43870, OB01G43890, OB01G44360, OB01G44390, OB01G44530, OB01G44560, OB01G44660, OB01G44760, OB01G44770, OB01G44780,
OB01G44860, OB01G44890, OB01G44910, OB01G44940, OB01G44960, OB01G44970, OB01G45060, OB01G45100, OB01G45130, OB01G45220, OB01G45280, OB01G45300, OB01G45390, OB01G45610, OB01G45710, OB01G45730, OB01G45800, OB01G45860, OB01G45870, OB01G45950, OB01G45960, OB01G46030, OB01G46120, OB01G46180, OB01G46220,
OB01G46240, OB01G46250, OB01G46390, OB01G46570, OB01G46730, OB01G46860, OB01G46870, OB01G46890, OB01G46900, OB01G46950, OB01G47020, OB01G47230, OB01G47340, OB01G47350, OB01G47370, OB01G47380, OB01G47410, OB01G47420, OB01G47430, OB01G47510, OB01G47530, OB01G47540, OB01G47550, OB01G47600, OB01G47620,
OB01G47650, OB01G47690, OB01G47720, OB01G47750, OB01G47760, OB01G47820, OB01G47870, OB01G47940, OB01G47960, OB01G47970, OB01G48060, OB01G48110, OB01G48170, OB01G48270, OB01G48280, OB01G48420, OB01G48490, OB01G48580, OB01G48630, OB01G48640, OB01G48660, OB01G48700, OB01G48740, OB01G48800, OB01G48860,
OB01G49040, OB01G49060, OB01G49300, OB01G49350, OB01G49480, OB01G49500, OB01G49570, OB01G49650, OB01G49840, OB01G49890, OB01G49960, OB01G49970, OB01G50050, OB01G50060, OB01G50100, OB01G50120, OB01G50130, OB01G50190, OB01G50330, OB01G50420, OB01G50630, OB01G50670, OB01G50780, OB01G50830, OB01G50890,
OB01G50970, OB01G50980, OB01G50990, OB01G51020, OB01G51120, OB01G51250, OB01G51380, OB01G51390, OB01G51540, OB01G51590, OB01G51650, OB01G51880, OB01G52030, OB01G52190, OB01G52210, OB01G52550, OB01G52600, OB01G52630, OB01G52720, OB01G52980, OB01G53030, OB01G53270, OB01G53280, OB01G53350, OB01G53390,
OB01G53630, OB01G53670, OB01G53740, OB01G53760, OB01G53980, OB01G54000, OB01G54010, OB01G54250, OB01G54440, OB01G54560, OB01G54670, OB01G54710, OB01G54780, OB01G54800, OB01G54860, OB01G54990, OB01G55000, OB01G55100, OB02G10200, OB02G10230, OB02G10260, OB02G10280, OB02G10400, OB02G10490, OB02G10580,
OB02G10590, OB02G10620, OB02G10630, OB02G10640, OB02G10760, OB02G10830, OB02G10850, OB02G11060, OB02G11390, OB02G11430, OB02G11510, OB02G11520, OB02G11560, OB02G11660, OB02G11780, OB02G11890, OB02G12120, OB02G12130, OB02G12260, OB02G12470, OB02G12480, OB02G12570, OB02G12590, OB02G12670, OB02G12680,
OB02G12790, OB02G12890, OB02G12900, OB02G13000, OB02G13020, OB02G13040, OB02G13140, OB02G13200, OB02G13310, OB02G13330, OB02G13480, OB02G13800, OB02G13840, OB02G14090, OB02G14100, OB02G14170, OB02G14200, OB02G14210, OB02G14340, OB02G14360, OB02G14370, OB02G14500, OB02G14620, OB02G14660, OB02G14800,
OB02G14810, OB02G14830, OB02G14870, OB02G14880, OB02G15150, OB02G15160, OB02G15180, OB02G15260, OB02G15270, OB02G15310, OB02G15400, OB02G15580, OB02G15600, OB02G15660, OB02G15690, OB02G15950, OB02G16020, OB02G16100, OB02G16290, OB02G16370, OB02G16440, OB02G16640, OB02G16930, OB02G16950, OB02G17100,
OB02G17110, OB02G17240, OB02G17310, OB02G17330, OB02G17580, OB02G17660, OB02G17740, OB02G17760, OB02G17880, OB02G17940, OB02G18210, OB02G18280, OB02G18350, OB02G18370, OB02G18390, OB02G18670, OB02G18890, OB02G18930, OB02G19100, OB02G19200, OB02G19520, OB02G19620, OB02G19760, OB02G19930, OB02G20080,
OB02G20180, OB02G20310, OB02G20350, OB02G20960, OB02G21070, OB02G21730, OB02G22010, OB02G22020, OB02G22040, OB02G22370, OB02G22670, OB02G22710, OB02G22720, OB02G22730, OB02G22780, OB02G22790, OB02G22890, OB02G22900, OB02G23000, OB02G23010, OB02G23070, OB02G23100, OB02G23110, OB02G23180, OB02G23190,
OB02G23210, OB02G23320, OB02G23420, OB02G23610, OB02G23980, OB02G24010, OB02G24470, OB02G24530, OB02G24660, OB02G24720, OB02G25340, OB02G25530, OB02G25620, OB02G25730, OB02G25820, OB02G25850, OB02G25870, OB02G25890, OB02G26000, OB02G26110, OB02G26180, OB02G26190, OB02G26550, OB02G26580, OB02G26640,
OB02G26880, OB02G27000, OB02G27010, OB02G27060, OB02G27290, OB02G27300, OB02G27330, OB02G27400, OB02G27480, OB02G27580, OB02G27640, OB02G27660, OB02G27750, OB02G27790, OB02G27800, OB02G27860, OB02G27980, OB02G28050, OB02G28190, OB02G28280, OB02G28300, OB02G28310, OB02G28320, OB02G28380, OB02G28410,
OB02G28670, OB02G28700, OB02G28730, OB02G28810, OB02G28880, OB02G28910, OB02G29030, OB02G29040, OB02G29070, OB02G29340, OB02G29390, OB02G29400, OB02G29490, OB02G29580, OB02G29760, OB02G29780, OB02G29820, OB02G29860, OB02G29870, OB02G29880, OB02G30070, OB02G30170, OB02G30300, OB02G30320, OB02G30490,
OB02G30570, OB02G30590, OB02G30740, OB02G30780, OB02G30900, OB02G31080, OB02G31100, OB02G31140, OB02G31230, OB02G31250, OB02G31300, OB02G31330, OB02G31520, OB02G31540, OB02G31590, OB02G31620, OB02G31700, OB02G31720, OB02G31870, OB02G31880, OB02G31990, OB02G32030, OB02G32140, OB02G32170, OB02G32180,
OB02G32400, OB02G32410, OB02G32430, OB02G32570, OB02G32790, OB02G32800, OB02G32820, OB02G32970, OB02G33100, OB02G33110, OB02G33140, OB02G33180, OB02G33290, OB02G33340, OB02G33380, OB02G33390, OB02G33460, OB02G33490, OB02G33500, OB02G33550, OB02G33630, OB02G33640, OB02G33660, OB02G33780, OB02G33810,
OB02G33820, OB02G33840, OB02G33850, OB02G33860, OB02G33960, OB02G34050, OB02G34210, OB02G34220, OB02G34240, OB02G34290, OB02G34390, OB02G34400, OB02G34490, OB02G34510, OB02G34610, OB02G34630, OB02G34680, OB02G34800, OB02G34880, OB02G34890, OB02G34900, OB02G34990, OB02G35110, OB02G35150, OB02G35170,
OB02G35260, OB02G35400, OB02G35500, OB02G35520, OB02G35620, OB02G35650, OB02G35750, OB02G35790, OB02G35850, OB02G35860, OB02G35970, OB02G36130, OB02G36210, OB02G36230, OB02G36410, OB02G36420, OB02G36470, OB02G36500, OB02G36510, OB02G36640, OB02G36830, OB02G36910, OB02G37040, OB02G37150, OB02G37290,
OB02G37350, OB02G37390, OB02G37400, OB02G37430, OB02G37440, OB02G37490, OB02G37590, OB02G37640, OB02G37690, OB02G37770, OB02G37880, OB02G38170, OB02G38230, OB02G38250, OB02G38350, OB02G38370, OB02G38420, OB02G38450, OB02G38490, OB02G38520, OB02G38660, OB02G38680, OB02G38720, OB02G38740, OB02G38780,
OB02G38890, OB02G38910, OB02G38960, OB02G38970, OB02G39080, OB02G39110, OB02G39190, OB02G39210, OB02G39220, OB02G39290, OB02G39740, OB02G39790, OB02G39840, OB02G39920, OB02G39930, OB02G39970, OB02G40130, OB02G40140, OB02G40200, OB02G40210, OB02G40260, OB02G40380, OB02G40410, OB02G40470, OB02G40680,
OB02G40720, OB02G40860, OB02G40870, OB02G40930, OB02G40970, OB02G41100, OB02G41190, OB02G41360, OB02G41400, OB02G41560, OB02G41670, OB02G41700, OB02G41780, OB02G41950, OB02G42360, OB02G42400, OB02G42420, OB02G42550, OB02G42640, OB02G42650, OB02G42660, OB02G42690, OB02G42750, OB02G42770, OB02G42910,
OB02G42930, OB02G42940, OB02G42960, OB02G43250, OB02G43370, OB02G43430, OB02G43590, OB02G43620, OB02G43690, OB02G43710, OB02G43740, OB02G43750, OB02G43810, OB02G43860, OB02G44200, OB02G44460, OB02G44470, OB02G44590, OB02G44700, OB02G44750, OB02G44900, OB02G44920, OB02G45060, OB02G45070, OB02G45090,
OB02G45100, OB02G45140, OB02G45220, OB02G45340, OB02G45450, OB02G45460, OB03G10030, OB03G10080, OB03G10120, OB03G10130, OB03G10500, OB03G10520, OB03G10530, OB03G10630, OB03G10700, OB03G10710, OB03G10820, OB03G10980, OB03G10990, OB03G11140, OB03G11310, OB03G11350, OB03G11370, OB03G11450, OB03G11470,
OB03G11680, OB03G11790, OB03G11920, OB03G12000, OB03G12290, OB03G12330, OB03G12430, OB03G12530, OB03G12670, OB03G12700, OB03G12710, OB03G12880, OB03G13060, OB03G13090, OB03G13290, OB03G13540, OB03G13710, OB03G13720, OB03G13920, OB03G13970, OB03G14150, OB03G14360, OB03G14380, OB03G14490, OB03G14520
